# Bacillus sp. HNR-4

Carbohydrate-active enzymes of this genome, by CAZy family (locus or protein name [GenBank protein]).
Taxonomy ID: 2796141
Lineage: cellular organisms; Bacteria; Bacillati; Bacillota; Bacilli; Caryophanales; Bacillaceae; Bacillus; unclassified Bacillus (in: firmicutes)
Glycoside Hydrolases (GH) in 29 proteins; GlycosylTransferases (GT) in 44 proteins; Carbohydrate Esterases (CE) in 13 proteins; Auxiliary Activitys (AA) in 1 proteins; Carbohydrate-Binding Modules (CBM) in 13 proteins

GH4 (1): JCR32_24885 (CelF) [WDL92060.1]
GH13 (5): JCR32_03305 (TreC) [WDL92882.1]; JCR32_02165 [WDL92691.1]; JCR32_18935 (MalL) [WDL90962.1]; JCR32_05945 [WDL93349.1]; JCR32_16345 (AmyS) [WDL90462.1]
GH18 (1): JCR32_17465 [WDL90679.1]
GH18+CBM2 (1): JCR32_02245 [WDL92706.1]
GH18+CE4+GT2 (1): JCR32_16075 [WDL94742.1]
GH23 (2): JCR32_26760 [WDL94865.1]; JCR32_08390 [WDL93816.1]
GH25 (2): JCR32_16160 [WDL90426.1]; JCR32_13435 [WDL89914.1]
GH73 (1): JCR32_08920 [WDL93914.1]
GH78 (1): JCR32_10735 [WDL94249.1]
GH101 (1): JCR32_09835 [WDL94086.1]
GH112 (1): JCR32_09800 (GnpA) [WDL94079.1]
GH113 (1): JCR32_15350 [WDL90276.1]
GH126 (1): JCR32_24980 [WDL92078.1]
GH170 (3): JCR32_04470 [WDL93079.1]; JCR32_04285 [WDL93044.1]; JCR32_04315 [WDL93050.1]
GHnc (2): JCR32_09625 [WDL94046.1]; JCR32_26140 [WDL92305.1]
GT1 (2): JCR32_12595 [WDL94587.1]; JCR32_10190 [WDL94148.1]
GT2 (10): JCR32_26025 [WDL92283.1]; JCR32_06200 [WDL93400.1]; JCR32_25240 [WDL92129.1]; JCR32_16090 [WDL90412.1]; JCR32_26035 [WDL92285.1]; JCR32_10925 [WDL94280.1]; JCR32_06180 [WDL93396.1]; JCR32_26065 [WDL92290.1]; JCR32_25055 [WDL92093.1]; JCR32_25215 [WDL92124.1]
GT2+GT2 (6): JCR32_14400 [WDL90098.1]; JCR32_02555 [WDL94676.1]; JCR32_14410 [WDL94736.1]; JCR32_14415 [WDL94737.1]; JCR32_09485 [WDL94020.1]; JCR32_02540 [WDL92763.1]
GT4 (6): JCR32_22620 [WDL91658.1]; JCR32_07775 (BshA) [WDL93699.1]; JCR32_25995 [WDL92277.1]; JCR32_25235 [WDL92128.1]; JCR32_25230 [WDL92127.1]; JCR32_26160 (PelF) [WDL92309.1]
GT5 (1): JCR32_23165 (GlgA) [WDL94776.1]
GT26 (2): JCR32_13675 [WDL89960.1]; JCR32_25990 [WDL92276.1]
GT28 (3): JCR32_20125 (MurG) [WDL91189.1]; JCR32_02575 [WDL92768.1]; JCR32_18390 (MurG) [WDL90862.1]
GT35 (1): JCR32_23160 (GlgP) [WDL91762.1]
GT51 (6): JCR32_07845 [WDL93713.1]; JCR32_02865 [WDL92804.1]; JCR32_25770 [WDL92233.1]; JCR32_11255 [WDL94343.1]; JCR32_05575 [WDL93278.1]; JCR32_07375 [WDL93624.1]
GT102 (1): JCR32_10930 [WDL94281.1]
GT119 (5): JCR32_05430 [WDL93249.1]; JCR32_18395 (SpovE) [WDL90863.1]; JCR32_18590 (FtsW) [WDL90896.1]; JCR32_19665 [WDL91103.1]; JCR32_06175 [WDL93395.1]
CE4 (9): JCR32_02445 (PdaA) [WDL92745.1]; JCR32_14015 [WDL90023.1]; JCR32_09650 [WDL94051.1]; JCR32_00870 (PdaB) [WDL92490.1]; JCR32_24860 [WDL92055.1]; JCR32_09585 [WDL94039.1]; JCR32_17855 [WDL90756.1]; JCR32_16955 (PdaB) [WDL90581.1]; JCR32_09025 [WDL93932.1]
CE9 (2): JCR32_19150 (NagA) [WDL94755.1]; JCR32_09820 (NagA) [WDL94083.1]
CE14 (1): JCR32_07770 (Bshb1) [WDL93698.1]
AA10 (1): JCR32_13465 [WDL89920.1]
CBM34+GH13 (1): JCR32_18930 [WDL90961.1]
CBM41+CBM48+GH13 (1): JCR32_13000 (PulA) [WDL94660.1]
CBM48+GH13 (1): JCR32_23180 (GlgB) [WDL91765.1]
CBM50 (4): JCR32_07495 [WDL93646.1]; JCR32_21165 (SpoviD) [WDL91379.1]; JCR32_07530 [WDL93653.1]; JCR32_21005 (SafA) [WDL91347.1]
CBM50+CBM50 (1): JCR32_17645 [WDL90714.1]
CBM50+CBM50+GH18 (1): JCR32_16905 [WDL90571.1]
CBM68+CBM48+GH13 (1): JCR32_22305 (PulA) (fragment) [WDL94773.1]